Pentose phosphate pathway in Mycobacterium simulans
Subsystem of 627089.4 (emmamglass/ProbioticsAndWomensHealth), a genome-scale metabolic model of Mycobacterium simulans. It holds 20 reactions and 24 genes.
The model file names no subsystems; reactions are grouped by the subsystem or pathway that their identifiers have in BiGG, VMH, KEGG or MetaCyc, so a group may be only a fragment of its pathway.
Gene identifiers with a prefix, such as mul:MUL_1842, appear to be sequence matches in KEGG and can belong to other species.

reaction | equation | compartment | EC | gene rule | PMID
6-phosphoglucose dehydrogenase | NADP + beta-D-Glucose 6-phosphate ⇌ 6-phospho-D-glucono-1-5-lactone + NADPH + H+ | cytosol | 1.1.1.49 | mul:MUL_1842 | -
6-Phosphogluconolactonase | H2O + 6-phospho-D-glucono-1-5-lactone ⇌ H+ + 6-Phospho-D-gluconate | cytosol | 3.1.1.31 | mmae:MMARE11_21720 | -
Phosphogluconate Dehydrogenase (Decarboxylating) | 6-Phospho-D-gluconate + NADP ⇌ D-Ribulose5-phosphate + NADPH + CO2 | cytosol | 1.1.1.351, 1.1.1.44 | mhad:B586_11755 or mkr:MKOR_00050 or mpa:MAP_2670c or snu:SPNA45_01674 | -
5-phosphoribose isomerase | ribose-5-phosphate ⇌ D-Ribulose5-phosphate | cytosol | 5.3.1.6 | mcx:BN42_40413 | -
Erythrose-4-Phosphate Epimerase | D-Ribulose5-phosphate ⇌ D-Xylulose5-phosphate | cytosol | 5.1.3.1 | mtc:MT1452 | -
D-Xylulose 5-Phosphate D-Glyceraldehyde-3-Phosphate-Lyase (Adding Phosphate; Acetyl-Phosphate-Forming) | D-Xylulose5-phosphate + Phosphate → H2O + Glyceraldehyde3-phosphate + Acetylphosphate | cytosol | 4.1.2.22, 4.1.2.9 | mfj:MFLOJ_05990 | -
Transaldolase | Sedoheptulose7-phosphate + Glyceraldehyde3-phosphate ⇌ D-Erythrose4-phosphate + D-fructose-6-phosphate | cytosol | 2.2.1.2 | mpa:MAP_1177c | -
D-Fructose 6-phosphate:D-glyceraldehyde-3-phosphate glycolaldehyde transferase | D-Xylulose5-phosphate + D-Erythrose4-phosphate ⇌ Glyceraldehyde3-phosphate + 6-O-phosphonato-beta-D-fructofuranose | cytosol | 2.2.1.1 | mkn:MKAN_27020 | -
2-Deoxy-D-Ribose-5-Phosphate Acetaldehyde-Lyase (D-Glyceraldehyde-3-Phosphate-Forming) | deoxyribose-5-phosphate ⇌ Acetaldehyde + Glyceraldehyde3-phosphate | cytosol | 4.1.2.4 | mcx:BN42_20203 | -
Transketolase | D-Xylulose5-phosphate + alpha-D-Ribose 5-phosphate ⇌ Glyceraldehyde3-phosphate + Sedoheptulose7-phosphate | cytosol | 2.2.1.1 | mkn:MKAN_27020 | -
Gluconokinase | GLCN + ATP ⇌ ADP + H+ + 6-Phospho-D-gluconate | cytosol | 2.7.1.12 | ttk:TST_0022 or mkn:MKAN_01695 | -
Ribokinase | ATP + D-Ribose ⇌ ADP + H+ + ribose-5-phosphate | cytosol | 2.7.1.15 | lne:FZC33_09500 or mtl:CCDC5180_2221 | -
5-phosphoribose pyrophosphorylase | ATP + ribose-5-phosphate ⇌ AMP + H+ + PRPP | cytosol | 2.7.6.1 | mpa:MAP_0983c | -
Deoxyribokinase | deoxyribose-5-phosphate + ADP + H+ ⇌ Thyminose + ATP | cytosol | 2.7.1.15 | lne:FZC33_09500 or mtl:CCDC5180_2221 | -
D-glucose:NADP+ 1-oxidoreductase | NADP + ALPHA-D-GLUCOSE ⇌ Gluconolactone + NADPH + H+ | cytosol | 1.1.1.119 | ccai:NAS2_0753 | -
beta-D-Glucose:NADP+ 1-oxoreductase | NADP + beta-D-Glucose ⇌ NADPH + H+ + Gluconolactone | cytosol | 1.1.1.119, 1.1.1.47 | bop:AXW83_14840 | -
beta-D-Glucose:NAD+ 1-oxoreductase | NAD + beta-D-Glucose ⇌ NADH + H+ + Gluconolactone | cytosol | 1.1.1.118, 1.1.1.47 | bop:AXW83_14840 | -
D-Glucono-1,5-lactone lactonohydrolase | H2O + Gluconolactone ⇌ GLCN + H+ | cytosol | 3.1.1.17 | gba:J421_5396 | -
ATP:(R)-glycerate 2-phosphotransferase | ATP + Glycerate ⇌ ADP + H+ + 2-Phospho-D-glycerate | cytosol | 2.7.1.-, 2.7.1.165, 2.7.1.31 | mkn:MKAN_02935 or caer:CSV91_07250 | -
Phosphoglucomutase | Ribose 1-phosphate ⇌ alpha-D-Ribose 5-phosphate | cytosol | 5.4.2.2, 5.4.2.7 | salx:SALLE_v1c03860 or mkn:MKAN_22765 | -

Genes: mhad:B586_11755, mkr:MKOR_00050, mpa:MAP_2670c, snu:SPNA45_01674, mpa:MAP_1177c, ttk:TST_0022, mkn:MKAN_01695, mul:MUL_1842, lne:FZC33_09500, mtl:CCDC5180_2221, ccai:NAS2_0753, mkn:MKAN_02935, caer:CSV91_07250, bop:AXW83_14840, mfj:MFLOJ_05990, mpa:MAP_0983c, gba:J421_5396, salx:SALLE_v1c03860, mkn:MKAN_22765, mcx:BN42_40413, mcx:BN42_20203, mtc:MT1452, mkn:MKAN_27020, mmae:MMARE11_21720